A KEGG organism pathway
Organism: Bacillus velezensis YAU B9601-Y2 (Prokaryotes > Bacteria > Bacilli > Bacillus)
Genes are placed on KEGG's reference pathway by orthology. The organism may not use every step.

Reaction sequence 1:
1) D-Glucose 1-phosphate => dTDP-glucose. dTTP + D-Glucose 1-phosphate <=> Diphosphate + dTDP-glucose (R02328, EC 2.7.7.24). Catalysed by glucose-1-phosphate thymidylyltransferase: spsI (MUS_4169).
2) dTDP-glucose => dTDP-4-oxo-6-deoxy-D-glucose. dTDP-glucose <=> dTDP-4-oxo-6-deoxy-D-glucose + H2O (R06513, EC 4.2.1.46). Catalysed by dTDP-glucose 4,6-dehydratase: spsJ (MUS_4168).
3) dTDP-4-oxo-6-deoxy-D-glucose <=> dTDP-4-dehydro-beta-L-rhamnose (R06514, EC 5.1.3.13). Catalysed by dTDP-4-dehydrorhamnose 3,5-epimerase: spsL (MUS_4166).
4) dTDP-4-dehydro-beta-L-rhamnose => dTDP-L-rhamnose. dTDP-L-rhamnose + NADP+ <=> dTDP-4-dehydro-beta-L-rhamnose + NADPH + H+ (R02777, EC 1.1.1.133). Catalysed by dTDP-4-dehydrorhamnose reductase: spsK (MUS_4167).

Compounds on the reference map, across all species:
D-Glucose 1-phosphate; dTDP-4-dehydro-beta-L-rhamnose; dTDP-glucose; dTDP-6-deoxy-beta-L-talose; dTDP-L-rhamnose; dTDP-4-amino-4,6-dideoxy-D-glucose; dTDP-D-glucuronate; dTDP-3,4-dioxo-2,6-dideoxy-D-glucose; dTDP-D-fucose; dTDP-4-dimethylamino-4,6-dideoxy-5-C-methyl-D-allose; dTDP-4-oxo-5-C-methyl-L-rhamnose; dTDP-4-amino-4,6-dideoxy-5-C-methyl-D-allose; dTDP-4-oxo-6-deoxy-D-glucose; dTDP-3-oxo-6-deoxy-D-glucose; dTDP-3-oxo-4,6-dideoxy-D-glucose; dTDP-3-amino-3,4,6-trideoxy-D-glucose; dTDP-D-desosamine; dTDP-6-deoxy-D-allose; dTDP-3-methyl-4-oxo-2,6-dideoxy-L-allose; dTDP-L-mycarose; Maltol; dTDP-L-megosamine; dTDP-L-olivose; dTDP-L-oleandrose; dTDP-4-oxo-2,6-dideoxy-D-glucose; dTDP-3-amino-3,6-dideoxy-D-glucose; dTDP-4-oxo-6-deoxy-D-allose; dTDP-4-oxo-2,6-dideoxy-L-mannose; dTDP-4-oxo-2,6-dideoxy-D-allose; dTDP-D-mycaminose; dTDP-3-amino-2,3,6-trideoxy-4-keto-D-glucose; dTDP-5-dimethyl-L-lyxose; dTDP-3-oxo-2,6-dideoxy-D-glucose; dTDP-2,6-dideoxy-D-kanosamine; dTDP-D-angolosamine; dTDP-4-oxo-2,3,6-trideoxy-D-glucose; dTDP-4-amino-2,3,4,6-tetradeoxy-D-glucose; dTDP-D-forosamine; dTDP-3-methyl-4-oxo-2,6-dideoxy-D-glucose; dTDP-3-amino-3,6-dideoxy-alpha-D-galactopyranose; dTDP-3-dimethylamino-3,6-dideoxy-alpha-D-galactopyranose; dTDP-3-dehydro-6-deoxy-alpha-D-galactopyranose; dTDP-3-acetamido-3,6-dideoxy-alpha-D-galactopyranose; dTDP-alpha-D-fucofuranose; dTDP-3-O-methyl-4-oxo-2,6-dideoxy-L-mannose; dTDP-3-N,N-dimethylamino-2,3,6-trideoxy-4-keto-D-glucose; dTDP-3-N,N-dimethylamino-4-oxo-2,3,6-trideoxy-L-allose; dTDP-4-hydroxyamino-4,6-dideoxy-alpha-D-glucose; dTDP-4-deoxy-4-thio-alpha-D-digitoxose; dTDP-3-O-methyl-beta-L-rhamnose; dTDP-4-oxo-alpha-D-xylose; dTDP-4-oxo-2-deoxy-alpha-D-pentos-2-ene; dTDP-4-oxo-2-deoxy-beta-L-xylose; dTDP-4-amino-2,4-dideoxy-beta-L-xylose; dTDP-4-methylamino-2,4-dideoxy-beta-L-xylose; dTDP-4-ethylamino-3-O-methyl-2,4-dideoxy-L-threo-pentopyranose; dTDP-3-methyl-4-oxo-alpha-D-ribopyranose; dTDP-madurosamine

This pathway is Polyketide sugar unit biosynthesis - Bacillus velezensis YAU B9601-Y2.
KEGG pathway bqy00523
Class: Metabolism > Metabolism of terpenoids and polyketides

Modules complete in this genome:
* dTDP-L-Rha biosynthesis, Glc-1P => dTDP-L-Rha (M00793)

Related pathways:
* Novobiocin biosynthesis; Amino sugar and nucleotide sugar metabolism; Streptomycin biosynthesis
